MapMan bin: Protein translocation > mitochondrion > inner mitochondrion membrane TIM translocation system > regulatory channel opening component Tim50
Species: Marchantia polymorpha
Database: MapMan bin assignment (MapMan store resource 538)
Identifier: 23.2.2.3
Parent bin: Protein translocation > mitochondrion > inner mitochondrion membrane TIM translocation system

Genes assigned to this bin (1):
- mapoly0016s0061
